Organism: Rattus norvegicus (translated from human by orthology)
Evidence: text mining, prediction, high-throughput screens or automatic expansion of pathway diagrams; not curated as such by hand

Text-mined or predicted regulation:
- Transcription factors without a cited paper, each regulates transcription of [this gene product]: A0A0A0MY02, A6HRJ3, A6JIQ4, A6JMJ5, Atf2, Atf3, Bhlhe40, Cebpd, Cux1, Hbp1, Mbd1, Pax6, Prdm1, Smad1, Smad5, Sp4, Zfp318 [ReMap, DoRothEA confidence D]; A0A8I5ZMQ8, A6KC47, Ets1 [PAZAR, ReMap, DoRothEA confidence B]; A6IHU9, E2f4, Egr1, Esr1, Fos, Foxa1, Gata2, Gata3, Mitf, Tfap2c [PAZAR, DoRothEA confidence D]; A6KIC0, Tgif2 [ARACNe-GTEx, ReMap, DoRothEA confidence C]; Hnf4a [HOCOMOCO, PAZAR, DoRothEA confidence C]; Jund, Taf1, Taf7, Tbp [ENCODE-proximal]; Zfp263 [ARACNe-GTEx, PAZAR, DoRothEA confidence D]

Target: Rpl3
Identifier: P21531
Protein name: Large ribosomal subunit protein uL3